N(7)-methylguanine-tRNA biosynthesis in Eikenella longinqua

Class: tRNA modification. Proteins placed by automatic annotation (unreviewed entries).

Member: tRNA (guanine(46)-N(7))-methyltransferase (EC 2.1.1.33). Genes: trmB (A7P95_10655, A0A1A9RVY5)
  guanosine(46) in tRNA + S-adenosyl-L-methionine = N(7)-methylguanosine(46) in tRNA + S-adenosyl-L-homocysteine [RHEA:42708]
